Tetrahydrobiopterin biosynthesis in Perkinsus marinus ATCC 50983

Class: Cofactor biosynthesis. Proteins placed by automatic annotation (unreviewed entries).

Other members. Genes: Pmar_PMAR001369 (C5KJI5)
